Organism: Pyrococcus yayanosii CH1. Proteins placed by automatic annotation (unreviewed entries).

Sub-pathway: N(1)-(5-phospho-D-ribosyl)glycinamide from 5-phospho-alpha-D-ribose 1-diphosphate
Step 1 of 2: amidophosphoribosyltransferase (EC 2.4.2.14). Genes: purF (PYCH_00690, F8AFH2)
  5-phospho-beta-D-ribosylamine + L-glutamate + diphosphate = 5-phospho-alpha-D-ribose 1-diphosphate + L-glutamine + H2O [RHEA:14905]
Step 2 of 2: phosphoribosylamine--glycine ligase (EC 6.3.4.13). Genes: purD (PYCH_16060, F8AJI0)
  5-phospho-beta-D-ribosylamine + glycine + ATP = N(1)-(5-phospho-beta-D-ribosyl)glycinamide + ADP + phosphate + H(+) [RHEA:17453]

Sub-pathway: N(2)-formyl-N(1)-(5-phospho-D-ribosyl)glycinamide from N(1)-(5-phospho-D-ribosyl)glycinamide (formate route)
Step 1 of 1: phosphoribosylglycinamide formyltransferase 2 (EC 6.3.1.21). Genes: purT (PYCH_16020, F8AJH9)
  N(1)-(5-phospho-beta-D-ribosyl)glycinamide + formate + ATP = N(2)-formyl-N(1)-(5-phospho-beta-D-ribosyl)glycinamide + ADP + phosphate + H(+) [RHEA:24829]

Sub-pathway: 5-amino-1-(5-phospho-D-ribosyl)imidazole from N(2)-formyl-N(1)-(5-phospho-D-ribosyl)glycinamide
Step 1 of 2: phosphoribosylformylglycinamidine synthase (EC 6.3.5.3). Genes: purS (PYCH_15930, F8AGW7), purL (PYCH_15970, F8AGX0)
  N(2)-formyl-N(1)-(5-phospho-beta-D-ribosyl)glycinamide + L-glutamine + ATP + H2O = 2-formamido-N(1)-(5-O-phospho-beta-D-ribosyl)acetamidine + L-glutamate + ADP + phosphate + H(+) [RHEA:17129]
Step 1 of 2: phosphoribosylformylglycinamidine synthase (EC 6.3.5.3); glutaminase (EC 3.5.1.2). Genes: purQ (PYCH_15940, F8AGW8)
  N(2)-formyl-N(1)-(5-phospho-beta-D-ribosyl)glycinamide + L-glutamine + ATP + H2O = 2-formamido-N(1)-(5-O-phospho-beta-D-ribosyl)acetamidine + L-glutamate + ADP + phosphate + H(+) [RHEA:17129]
  L-glutamine + H2O = L-glutamate + NH4(+) [RHEA:15889]
Step 2 of 2: phosphoribosylformylglycinamidine cyclo-ligase (EC 6.3.3.1). Genes: purM (PYCH_16010, F8AGX3)
  2-formamido-N(1)-(5-O-phospho-beta-D-ribosyl)acetamidine + ATP = 5-amino-1-(5-phospho-beta-D-ribosyl)imidazole + ADP + phosphate + H(+) [RHEA:23032]

Sub-pathway: 5-amino-1-(5-phospho-D-ribosyl)imidazole-4-carboxylate from 5-amino-1-(5-phospho-D-ribosyl)imidazole (N5-CAIR route)
Step 2 of 2: 5-(carboxyamino)imidazole ribonucleotide mutase (EC 5.4.99.18). Genes: purE (PYCH_16030, F8AGX4)
  5-carboxyamino-1-(5-phospho-D-ribosyl)imidazole + H(+) = 5-amino-1-(5-phospho-D-ribosyl)imidazole-4-carboxylate [RHEA:13193]

Sub-pathway: 5-amino-1-(5-phospho-D-ribosyl)imidazole-4-carboxamide from 5-amino-1-(5-phospho-D-ribosyl)imidazole-4-carboxylate
Step 1 of 2: phosphoribosylaminoimidazolesuccinocarboxamide synthase (EC 6.3.2.6). Genes: purC (PYCH_00700, F8AFH3)
  5-amino-1-(5-phospho-D-ribosyl)imidazole-4-carboxylate + L-aspartate + ATP = (2S)-2-[5-amino-1-(5-phospho-beta-D-ribosyl)imidazole-4-carboxamido]succinate + ADP + phosphate + 2 H(+) [RHEA:22628]
Step 2 of 2: adenylosuccinate lyase (EC 4.3.2.2). Genes: PYCH_12060 (F8AF37)
  (2S)-2-[5-amino-1-(5-phospho-beta-D-ribosyl)imidazole-4-carboxamido]succinate = 5-amino-1-(5-phospho-beta-D-ribosyl)imidazole-4-carboxamide + fumarate [RHEA:23920]
  N(6)-(1,2-dicarboxyethyl)-AMP = fumarate + AMP [RHEA:16853]

Sub-pathway: 5-formamido-1-(5-phospho-D-ribosyl)imidazole-4-carboxamide from 5-amino-1-(5-phospho-D-ribosyl)imidazole-4-carboxamide (formate route)
Step 1 of 1: formate--phosphoribosylaminoimidazolecarboxamide ligase (EC 6.3.4.23). Genes: purP (PYCH_10750, F8AES4)
  5-amino-1-(5-phospho-beta-D-ribosyl)imidazole-4-carboxamide + formate + ATP = 5-formamido-1-(5-phospho-D-ribosyl)imidazole-4-carboxamide + ADP + phosphate [RHEA:24836]

Sub-pathway: IMP from 5-formamido-1-(5-phospho-D-ribosyl)imidazole-4-carboxamide
Step 1 of 1: IMP cyclohydrolase (EC 3.5.4.10). Genes: purO (PYCH_06280, F8AI85)
  IMP + H2O = 5-formamido-1-(5-phospho-D-ribosyl)imidazole-4-carboxamide [RHEA:18445]

Not placed at a step:
Other members. Genes: PYCH_06260 (F8AIT7)

Pathway: IMP biosynthesis via de novo pathway (purine metabolism) in Pyrococcus yayanosii CH1.
